A KEGG organism pathway
Organism: Coprinopsis cinerea (gray shag) (Eukaryotes > Fungi > Basidiomycetes > Agaricomycetes)
The steps and any description are KEGG's general ones. This genome's genes are matched to them by orthology.

Reactions
- Acetyl phosphate <=> Acetate. ATP + Acetate <=> ADP + Acetyl phosphate (R00315, EC 2.7.2.1). Catalysed by acetate kinase: CC1G_10939.
- L-Cysteate => Taurine. L-Cysteate <=> Taurine + CO2 (R01682, EC 4.1.1.15). Catalysed by glutamate decarboxylase: CC1G_03790, CC1G_05236.
- L-Glutamate => 2-Oxoglutarate. L-Glutamate + NAD+ + H2O <=> 2-Oxoglutarate + Ammonia + NADH + H+ (R00243, EC 1.4.1.2). Catalysed by glutamate dehydrogenase: CC1G_05055.
- Taurine => 5-L-Glutamyl-taurine. (5-L-Glutamyl)-peptide + Taurine <=> Peptide + 5-L-Glutamyl-taurine (R01687, EC 2.3.2.2). Catalysed by gamma-glutamyltranspeptidase / glutathione hydrolase: CC1G_01714; gamma-glutamyltranspeptidase / glutathione hydrolase / leukotriene-C4 hydrolase: CC1G_09313.
- 3-Sulfino-L-alanine => Hypotaurine. 3-Sulfino-L-alanine <=> Hypotaurine + CO2 (R02466, EC 4.1.1.15). Catalysed by glutamate decarboxylase: CC1G_03790, CC1G_05236.

Compounds on the reference map, across all species
Pyruvate; Acetyl-CoA; L-Glutamate; 2-Oxoglutarate; Acetate; L-Alanine; Acetaldehyde; Sulfite; L-Cysteine; Acetyl phosphate; Taurine; L-Cysteate; Hypotaurine; Sulfoacetaldehyde; 3-Sulfino-L-alanine; Cysteamine; Taurocyamine; N-Phosphotaurocyamine; Taurocholate; 2-Hydroxyethanesulfonate; 5-L-Glutamyl-taurine; Aminoacetaldehyde; Sulfoacetate; Sulfoacetyl-CoA

Name of this pathway: Taurine and hypotaurine metabolism - Coprinopsis cinerea (gray shag)
KEGG pathway cci00430
Class: Metabolism > Metabolism of other amino acids

Related pathways
- Cysteine and methionine metabolism; Cyanoamino acid metabolism; Glutathione metabolism; Pyruvate metabolism; Sulfur metabolism
